Organism: Tripterygium wilfordii
Source: MapMan bin assignment (PLAZA 5.0)

Biosynthesis (11):
TWI15G0697, TWI31G1176, TWI34G0548, TWI38G0125, TWI38G1806, TWI60G0020, TWI60G1088, TWI63G0426, TWI63G1389, TWI79G0930, TWI81G1035

Modification and degradation (46):
TWI53G1817, TWI59G0133, TWI09G1220, TWI34G0341, TWI73G0595, TWI73G0033, TWI32G0902, TWI09G0454, TWI63G0900, TWI73G0204, TWI09G0547, TWI63G0025, TWI63G0711, TWI39G0116, TWI53G1487, TWI53G0550, TWI79G1281, TWI39G0089, TWI09G0571, TWI23G0299, TWI77G0592, TWI32G1241, TWI75G1306, TWI77G1014, TWI63G0171,
TWI31G0514, TWI73G0960, TWI60G1281, TWI36G1588, TWI74G1190, TWI59G0347, TWI38G0112, TWI31G1127, TWI38G1982, TWI79G1406, TWI31G0962, TWI36G1269, TWI59G0340, TWI56G1427, TWI74G0822, TWI56G0950, TWI38G1633, TWI38G1287, TWI09G0321, TWI34G1582, TWI31G0093

MapMan bin: Cell wall organisation > pectin > rhamnogalacturonan I
Identifier: 21.3.2
Parent bin: Cell wall organisation > pectin
Child terms with annotated genes: Cell wall organisation > pectin > rhamnogalacturonan I > biosynthesis (11); Cell wall organisation > pectin > rhamnogalacturonan I > modification and degradation (46)
